Oxidative phosphorylation in Martinezella paranaensis

Class: Energy metabolism. Proteins placed by automatic annotation (unreviewed entries).

Member: cytochrome-c oxidase (EC 7.1.1.9). Genes: GGD50_000282 (A0A7W8XLS6), GGD50_005194 (A0A7W8XWC1)
  4 Fe(II)-[cytochrome c] + O2 + 8 H(+)(in) = 4 Fe(III)-[cytochrome c] + 2 H2O + 4 H(+)(out) [RHEA:11436]
Other members. Genes: GGD50_005197 (A0A7W8XVY4)
